A KEGG organism pathway
Organism: Vibrio ziniensis (Prokaryotes > Bacteria > other Gammaproteobacteria > Vibrio)
Projected from a reference pathway through KEGG orthologs, so not all of it need apply to this organism.
Only part of this genome's gene assignments is listed here.

## Reactions
  Lactosylceramide => Glucosylceramide. Lactosylceramide + H2O <=> Glucosylceramide + D-Galactose (R03355, EC 3.2.1.23). Catalysed by beta-galactosidase: G5S32_07875.

The pathway described above: Sphingolipid metabolism - Vibrio ziniensis
KEGG pathway vzi00600
Class: Metabolism > Lipid metabolism
